Organism: Pyruvatibacter mobilis CGMCC 1.15125, genome GCF_012848855.1 (Alphaproteobacteria); 2 of 3 orthologous groups of one pathway present.

- LipA, Lipoate synthase (COG0320; EC 2.8.1.8): HG718_RS07305 (WP_160588069.1, 318 aa)
- LipB, Lipoate-protein ligase B (COG0321; EC 2.3.1.181): HG718_RS05230 (WP_160587629.1, 244 aa)
Not found in this genome: LplA (COG0095)

Pathway or system: Lipoate biosynthesis.
